Underwater shoot and internode elongation

Organism: Salvia hispanica
Source: Plant Reactome R-SHI-9030908; GO: response to water (GO:0009415)

Inferred computationally, by protein orthology, from the curated rice pathway; names of forms and residue numbers follow that pathway's proteins.

Part of: Response to submergence

Steps:

1. Binding of IPA1 and TBA1
Reaction: Homologues of IPA1 (SPL14) → TB1:IPA1 (SPL14)
Takes place in: nucleoplasm
Where:
  Homologues of IPA1 (SPL14) = any of g45106, g19639, g40289
  TB1:IPA1 (SPL14) = complex of Homologues of IPA1 (SPL14)

Members (3): g19639, g40289, g45106